Lysine degradation - Tessaracoccus lacteus
KEGG pathway tls00310
Organism: Tessaracoccus lacteus (Prokaryotes > Bacteria > Actinomycetota > Tessaracoccus)
Derived from the reference map by orthology, which does not show that the pathway is active here.
Only part of this genome's gene assignments is listed here.
Class: Metabolism > Amino acid metabolism

Reactions:
* (S)-2-Hydroxyglutarate => 2-Oxoglutarate. (S)-2-Hydroxyglutarate + Quinone <=> 2-Oxoglutarate + Hydroquinone (R12217, EC 1.1.5.13). Catalysed by (S)-2-hydroxyglutarate dehydrogenase: lhgO (QH948_08065).
* Enzyme N6-(dihydrolipoyl)lysine => Enzyme N6-(lipoyl)lysine. Enzyme N6-(dihydrolipoyl)lysine + NAD+ <=> Enzyme N6-(lipoyl)lysine + NADH + H+ (R07618, EC 1.8.1.4). Catalysed by dihydrolipoyl dehydrogenase: lpdA (QH948_06695), lpdA (QH948_11880).
